Organism: Mucilaginibacter gossypiicola. Proteins placed by automatic annotation (unreviewed entries).

Sub-pathway: N(2)-acetyl-L-ornithine from L-glutamate
Step 2 of 4: acetylglutamate kinase (EC 2.7.2.8). Genes: argB (SAMN05192574_104581, A0A1H8KEJ5)
  N-acetyl-L-glutamate + ATP = N-acetyl-L-glutamyl 5-phosphate + ADP [RHEA:14629]
Step 3 of 4: N-acetyl-gamma-glutamyl-phosphate reductase (EC 1.2.1.38). Genes: argC (SAMN05192574_104588, A0A1H8KF59)
  N-acetyl-L-glutamate 5-semialdehyde + phosphate + NADP(+) = N-acetyl-L-glutamyl 5-phosphate + NADPH + H(+) [RHEA:21588]

Sub-pathway: carbamoyl phosphate from bicarbonate
Step 1 of 1: carbamoyl-phosphate synthase (glutamine-hydrolyzing) (EC 6.3.5.5). Genes: carA (SAMN05192574_11258, A0A1H8S8R2)
  hydrogencarbonate + L-glutamine + 2 ATP + H2O = carbamoyl phosphate + L-glutamate + 2 ADP + phosphate + 2 H(+) [RHEA:18633]
  L-glutamine + H2O = L-glutamate + NH4(+) [RHEA:15889]

Sub-pathway: L-arginine from L-ornithine and carbamoyl phosphate
Step 3 of 3: argininosuccinate lyase (EC 4.3.2.1). Genes: SAMN05192574_10577 (A0A1H8LFW5)
  2-(N(omega)-L-arginino)succinate = fumarate + L-arginine [RHEA:24020]

Not placed at a step:
Member: N-succinylornithine carbamoyltransferase (EC 2.1.3.11). Genes: argF' (SAMN05192574_104586, A0A1H8KFK0)
  N(2)-succinyl-L-ornithine + carbamoyl phosphate = N(2)-succinyl-L-citrulline + phosphate + H(+) [RHEA:25884]
Other members. Genes: SAMN05192574_104590 (A0A1H8KFU5)

Pathway: L-arginine biosynthesis (amino-acid biosynthesis) in Mucilaginibacter gossypiicola.
